Regulon: CRF6 targets
Species: Solanum lycopersicum
Database: PlantRegMap
Transcription factor gene: Solyc06g051840.1
Product: cytokinin response factor 6
Method: promoter motif matches that lie in conserved elements or pass the FunTFBS conservation filter

Targets with a functional binding site (FunTFBS) (766):
ABCB25, ABCF6, ABCG11, ABCG4, ABCI5, AFRR, AGO2A, AGO4B, app1, ARF17, BAM1, BOP1, CCS, CDKC, COP1, CYP734A8, Dof22, DP1, ERF-D2, ERF-F4, ERF4, exp12, FKBP15-2, fw2.2, GAL83,
Hsp90-1, IAA13, IAA9, IMPCHase, lanceolate, LAT61, MBF1, MET1, MKK2, MKS2c, MLO, mpka1;1, MSRA4, MTS1, PIP2-6, PIP2-9, PT3, RPS25, Solyc00g007330.1, Solyc00g009040.2, Solyc00g009090.2, Solyc00g009790.1, Solyc00g013150.1, Solyc00g014830.2, Solyc00g024690.1,
Solyc00g025290.1, Solyc00g025400.2, Solyc00g025530.1, Solyc00g027970.1, Solyc00g071590.1, Solyc00g075440.1, Solyc00g096460.1, Solyc00g097960.1, Solyc00g110370.1, Solyc00g125980.1, Solyc00g134830.1, Solyc00g171710.1, Solyc00g207960.1, Solyc01g005310.2, Solyc01g005860.2, Solyc01g006700.2, Solyc01g006720.2, Solyc01g006790.2, Solyc01g006980.2, Solyc01g007760.2, Solyc01g007890.1, Solyc01g007990.2, Solyc01g008020.2, Solyc01g008190.2, Solyc01g008280.2,
Solyc01g008310.2, Solyc01g008340.2, Solyc01g009100.2, Solyc01g010440.2, Solyc01g010450.1, Solyc01g010570.2, Solyc01g010640.2, Solyc01g010950.2, Solyc01g014280.2, Solyc01g014290.1, Solyc01g016390.2, Solyc01g016830.1, Solyc01g017530.1, Solyc01g020120.1, Solyc01g044290.1, Solyc01g049930.2, Solyc01g057210.2, Solyc01g059820.1, Solyc01g060490.2, Solyc01g066610.2, Solyc01g068480.2, Solyc01g068520.1, Solyc01g073920.2, Solyc01g080470.2, Solyc01g081180.1,
Solyc01g081230.2, Solyc01g081540.2, Solyc01g081550.1, Solyc01g087750.2, Solyc01g089870.2, Solyc01g090640.2, Solyc01g090650.1, Solyc01g091420.1, Solyc01g091910.2, Solyc01g091930.2, Solyc01g094020.2, Solyc01g094540.2, Solyc01g096830.2, Solyc01g096870.2, Solyc01g098850.2, Solyc01g098860.2, Solyc01g100310.2, Solyc01g100360.2, Solyc01g102810.2, Solyc01g103200.2, Solyc01g103640.2, Solyc01g103850.2, Solyc01g104560.2, Solyc01g104900.2, Solyc01g105060.2,
Solyc01g105130.2, Solyc01g105380.1, Solyc01g105520.2, Solyc01g106020.2, Solyc01g107750.2, Solyc01g108090.1, Solyc01g108420.2, Solyc01g108450.2, Solyc01g108620.2, Solyc01g110220.1, Solyc01g110250.1, Solyc01g110260.1, Solyc01g111160.2, Solyc01g111590.2, Solyc02g014130.1, Solyc02g014630.1, Solyc02g022870.2, Solyc02g030200.1, Solyc02g032740.1, Solyc02g033050.1, Solyc02g060560.1, Solyc02g061660.1, Solyc02g061670.1, Solyc02g062160.1, Solyc02g062400.2,
Solyc02g062720.2, Solyc02g062910.1, Solyc02g067410.1, Solyc02g067620.1, Solyc02g067860.2, Solyc02g068350.1, Solyc02g068750.1, Solyc02g069120.2, Solyc02g069790.2, Solyc02g070460.2, Solyc02g076730.2, Solyc02g076740.1, Solyc02g077730.2, Solyc02g077780.2, Solyc02g077830.1, Solyc02g078030.1, Solyc02g078060.1, Solyc02g078550.2, Solyc02g079380.1, Solyc02g080810.2, Solyc02g081640.2, Solyc02g081910.1, Solyc02g082130.1, Solyc02g082180.2, Solyc02g082310.1,
Solyc02g083340.2, Solyc02g083490.2, Solyc02g083840.1, Solyc02g083850.2, Solyc02g084680.2, Solyc02g084840.2, Solyc02g085150.2, Solyc02g085320.1, Solyc02g085550.1, Solyc02g086440.2, Solyc02g087630.2, Solyc02g087720.1, Solyc02g090180.2, Solyc02g090240.2, Solyc02g090250.2, Solyc02g090660.1, Solyc02g090760.2, Solyc02g091550.1, Solyc02g091670.1, Solyc02g091880.2, Solyc02g092080.1, Solyc02g092200.2, Solyc02g092450.2, Solyc02g092650.2, Solyc02g092910.2,
Solyc02g093060.2, Solyc02g093830.2, Solyc03g006310.2, Solyc03g006510.2, Solyc03g007070.2, Solyc03g007180.1, Solyc03g007310.2, Solyc03g007980.1, Solyc03g020100.2, Solyc03g025890.1, Solyc03g031540.1, Solyc03g031950.1, Solyc03g032000.2, Solyc03g032060.1, Solyc03g033990.1, Solyc03g034140.2, Solyc03g044220.1, Solyc03g053050.1, Solyc03g058390.1, Solyc03g058840.1, Solyc03g059010.2, Solyc03g059130.1, Solyc03g065310.1, Solyc03g078700.2, Solyc03g081220.1,
Solyc03g082620.2, Solyc03g083640.1, Solyc03g093340.2, Solyc03g093590.1, Solyc03g093660.1, Solyc03g093800.1, Solyc03g093860.1, Solyc03g093990.2, Solyc03g094170.1, Solyc03g096830.2, Solyc03g098020.2, Solyc03g098200.2, Solyc03g110910.2, Solyc03g111020.2, Solyc03g111320.1, Solyc03g113750.1, Solyc03g114040.2, Solyc03g114270.1, Solyc03g114970.2, Solyc03g115580.2, Solyc03g115680.2, Solyc03g115740.1, Solyc03g116220.1, Solyc03g116730.2, Solyc03g116990.1,
Solyc03g117030.1, Solyc03g117100.2, Solyc03g117570.2, Solyc03g117680.2, Solyc03g117720.2, Solyc03g119590.1, Solyc03g120170.1, Solyc03g120770.2, Solyc03g121020.2, Solyc03g121620.1, Solyc03g121890.1, Solyc03g121960.2, Solyc03g122030.1, Solyc03g124050.2, Solyc04g006930.2, Solyc04g007510.2, Solyc04g007740.1, Solyc04g008580.2, Solyc04g008600.2, Solyc04g008680.2, Solyc04g008800.2, Solyc04g009380.1, Solyc04g009580.2, Solyc04g009870.1, Solyc04g014230.1,
Solyc04g015030.2, Solyc04g015140.1, Solyc04g016160.2, Solyc04g017710.2, Solyc04g026290.1, Solyc04g026360.2, Solyc04g039620.2, Solyc04g039880.1, Solyc04g049360.2, Solyc04g050410.1, Solyc04g050760.2, Solyc04g050990.2, Solyc04g052920.1, Solyc04g052930.1, Solyc04g054170.2, Solyc04g071090.2, Solyc04g071100.1, Solyc04g071440.2, Solyc04g072230.2, Solyc04g074260.1, Solyc04g074710.2, Solyc04g076100.2, Solyc04g076290.2, Solyc04g076490.2, Solyc04g077430.2,
Solyc04g078420.1, Solyc04g079230.2, Solyc04g079310.2, Solyc04g080390.2, Solyc04g080450.1, Solyc04g080970.2, Solyc04g081250.1, Solyc04g081430.2, Solyc04g081890.1, Solyc04g082000.2, Solyc05g006080.1, Solyc05g006550.2, Solyc05g007150.2, Solyc05g007590.2, Solyc05g008300.1, Solyc05g008410.1, Solyc05g009320.2, Solyc05g009350.2, Solyc05g009390.2, Solyc05g009400.1, Solyc05g009850.2, Solyc05g009890.1, Solyc05g010250.1, Solyc05g012160.2, Solyc05g012360.2,
Solyc05g013880.1, Solyc05g014760.2, Solyc05g015330.1, Solyc05g015730.1, Solyc05g015780.1, Solyc05g015920.2, Solyc05g016000.1, Solyc05g018330.1, Solyc05g018340.2, Solyc05g023620.1, Solyc05g023680.2, Solyc05g023820.2, Solyc05g026380.1, Solyc05g026510.2, Solyc05g040090.1, Solyc05g041220.1, Solyc05g047690.2, Solyc05g050610.1, Solyc05g050850.2, Solyc05g051340.1, Solyc05g051840.1, Solyc05g052420.1, Solyc05g052660.1, Solyc05g052850.2, Solyc05g053490.2,
Solyc05g054520.2, Solyc05g054690.2, Solyc05g055460.1, Solyc05g055920.2, Solyc05g056300.2, Solyc06g005380.2, Solyc06g007290.1, Solyc06g007430.1, Solyc06g010030.2, Solyc06g016760.1, Solyc06g036330.1, Solyc06g051130.1, Solyc06g051430.2, Solyc06g051660.1, Solyc06g053340.2, Solyc06g053400.2, Solyc06g054290.1, Solyc06g060260.2, Solyc06g060450.2, Solyc06g060780.2, Solyc06g062410.1, Solyc06g062630.2, Solyc06g063430.1, Solyc06g065180.2, Solyc06g066000.1,
Solyc06g066790.2, Solyc06g068350.1, Solyc06g068400.2, Solyc06g068840.2, Solyc06g069120.2, Solyc06g069250.1, Solyc06g069520.2, Solyc06g071010.2, Solyc06g071720.1, Solyc06g072310.2, Solyc06g073300.1, Solyc06g073530.1, Solyc06g074040.1, Solyc06g074610.1, Solyc06g075300.1, Solyc06g075310.2, Solyc06g076050.2, Solyc06g076710.1, Solyc06g076770.2, Solyc06g082160.2, Solyc06g082210.1, Solyc06g082220.2, Solyc06g082480.2, Solyc06g083310.2, Solyc06g083430.1,
Solyc06g083920.2, Solyc06g084490.1, Solyc07g005080.1, Solyc07g005440.1, Solyc07g006100.2, Solyc07g006360.1, Solyc07g006810.2, Solyc07g006820.2, Solyc07g008190.2, Solyc07g016160.2, Solyc07g019510.2, Solyc07g019520.1, Solyc07g021570.1, Solyc07g021680.1, Solyc07g021700.2, Solyc07g025380.2, Solyc07g032500.1, Solyc07g043000.2, Solyc07g043250.1, Solyc07g045240.2, Solyc07g045440.1, Solyc07g045500.1, Solyc07g047720.2, Solyc07g047980.1, Solyc07g049620.1,
Solyc07g052350.2, Solyc07g053410.2, Solyc07g054310.1, Solyc07g054350.1, Solyc07g054730.1, Solyc07g055170.1, Solyc07g061810.1, Solyc07g063150.2, Solyc07g064520.2, Solyc07g065470.2, Solyc07g065910.1, Solyc07g066190.1, Solyc07g066570.2, Solyc08g005190.2, Solyc08g005430.2, Solyc08g005530.2, Solyc08g005930.1, Solyc08g006380.2, Solyc08g006520.1, Solyc08g006700.2, Solyc08g007770.2, Solyc08g007910.2, Solyc08g008170.2, Solyc08g008440.1, Solyc08g013710.2,
Solyc08g014170.1, Solyc08g015680.1, Solyc08g015700.1, Solyc08g015750.1, Solyc08g042010.2, Solyc08g042020.1, Solyc08g044390.1, Solyc08g053570.1, Solyc08g060940.1, Solyc08g065230.1, Solyc08g065440.2, Solyc08g065460.1, Solyc08g066550.2, Solyc08g066900.1, Solyc08g067100.2, Solyc08g067370.1, Solyc08g067420.2, Solyc08g067430.2, Solyc08g067540.1, Solyc08g067630.2, Solyc08g068050.2, Solyc08g068330.2, Solyc08g068740.1, Solyc08g068750.1, Solyc08g068760.1,
Solyc08g068880.1, Solyc08g074330.1, Solyc08g074380.1, Solyc08g074550.2, Solyc08g074660.1, Solyc08g075080.2, Solyc08g075650.2, Solyc08g075660.1, Solyc08g075930.2, Solyc08g076730.2, Solyc08g076770.2, Solyc08g076860.2, Solyc08g077450.2, Solyc08g077460.2, Solyc08g077800.2, Solyc08g078000.2, Solyc08g078990.1, Solyc08g079550.1, Solyc08g079750.2, Solyc08g080530.1, Solyc08g081630.1, Solyc08g081880.1, Solyc08g082200.2, Solyc08g082650.2, Solyc08g082670.2,
Solyc08g083080.2, Solyc09g005700.2, Solyc09g005710.1, Solyc09g005870.1, Solyc09g005920.2, Solyc09g006000.2, Solyc09g007200.2, Solyc09g007650.1, Solyc09g007950.1, Solyc09g008820.2, Solyc09g008860.2, Solyc09g008940.2, Solyc09g008980.1, Solyc09g009270.1, Solyc09g009680.2, Solyc09g009990.2, Solyc09g010450.1, Solyc09g010570.1, Solyc09g011030.2, Solyc09g011250.2, Solyc09g011350.1, Solyc09g014160.1, Solyc09g015120.2, Solyc09g015130.2, Solyc09g018180.1,
Solyc09g018830.2, Solyc09g018910.1, Solyc09g020130.2, Solyc09g031810.1, Solyc09g037160.1, Solyc09g055130.1, Solyc09g055140.1, Solyc09g059730.1, Solyc09g060090.2, Solyc09g061430.2, Solyc09g064870.2, Solyc09g066210.2, Solyc09g072800.2, Solyc09g074680.2, Solyc09g074890.1, Solyc09g082150.1, Solyc09g082170.2, Solyc09g082310.1, Solyc09g083100.1, Solyc09g083320.1, Solyc09g089740.2, Solyc09g089910.1, Solyc09g089980.1, Solyc09g090340.1, Solyc09g090380.1,
Solyc09g090760.2, Solyc09g090830.2, Solyc09g091230.2, Solyc09g091400.2, Solyc09g091420.2, Solyc09g092100.2, Solyc09g092360.2, Solyc09g097790.1, Solyc10g005650.2, Solyc10g005690.2, Solyc10g005930.1, Solyc10g006210.1, Solyc10g006380.1, Solyc10g007560.1, Solyc10g008070.2, Solyc10g008370.2, Solyc10g008850.1, Solyc10g008930.1, Solyc10g009130.2, Solyc10g011670.2, Solyc10g011880.1, Solyc10g011990.1, Solyc10g017810.1, Solyc10g033570.1, Solyc10g039250.1,
Solyc10g044790.1, Solyc10g045170.1, Solyc10g045180.1, Solyc10g045400.1, Solyc10g047200.1, Solyc10g047660.1, Solyc10g047950.1, Solyc10g049350.1, Solyc10g049580.1, Solyc10g050890.1, Solyc10g051340.1, Solyc10g054330.1, Solyc10g054500.1, Solyc10g054600.1, Solyc10g054890.1, Solyc10g061930.1, Solyc10g074390.1, Solyc10g074440.1, Solyc10g074460.1, Solyc10g076260.1, Solyc10g076360.1, Solyc10g076730.1, Solyc10g078470.1, Solyc10g078540.1, Solyc10g078660.1,
Solyc10g078940.1, Solyc10g078950.1, Solyc10g079190.1, Solyc10g079500.1, Solyc10g079510.1, Solyc10g079890.1, Solyc10g080120.1, Solyc10g080320.1, Solyc10g081040.1, Solyc10g081250.1, Solyc10g081350.1, Solyc10g081610.1, Solyc10g081700.1, Solyc10g081900.1, Solyc10g083230.1, Solyc10g083260.1, Solyc10g083760.1, Solyc10g083830.1, Solyc10g083910.1, Solyc10g084100.1, Solyc10g084120.1, Solyc10g084190.1, Solyc10g084530.1, Solyc10g084640.1, Solyc10g085070.1,
Solyc10g085420.1, Solyc10g085450.1, Solyc10g085790.1, Solyc10g086340.1, Solyc11g005490.1, Solyc11g006080.1, Solyc11g006190.1, Solyc11g006300.1, Solyc11g006390.1, Solyc11g006560.1, Solyc11g006680.1, Solyc11g007770.1, Solyc11g008070.1, Solyc11g008290.1, Solyc11g008360.1, Solyc11g008380.1, Solyc11g008780.1, Solyc11g008800.1, Solyc11g010340.1, Solyc11g010510.1, Solyc11g010560.1, Solyc11g011410.1, Solyc11g011880.1, Solyc11g012100.1, Solyc11g012120.1,
Solyc11g012130.1, Solyc11g012280.1, Solyc11g012700.1, Solyc11g012720.1, Solyc11g013530.1, Solyc11g017420.1, Solyc11g018720.1, Solyc11g019960.1, Solyc11g027880.1, Solyc11g030730.1, Solyc11g032110.1, Solyc11g032230.1, Solyc11g039960.1, Solyc11g040030.1, Solyc11g042640.1, Solyc11g043180.1, Solyc11g056240.1, Solyc11g056650.1, Solyc11g062060.1, Solyc11g063610.1, Solyc11g064800.1, Solyc11g064860.1, Solyc11g065160.1, Solyc11g065490.1, Solyc11g065630.1,
Solyc11g065750.1, Solyc11g066020.1, Solyc11g066150.1, Solyc11g066650.1, Solyc11g066830.1, Solyc11g068400.1, Solyc11g068550.1, Solyc11g068890.1, Solyc11g069600.1, Solyc11g070170.1, Solyc11g071540.1, Solyc11g071910.1, Solyc11g071920.1, Solyc11g071950.1, Solyc11g072030.1, Solyc11g072080.1, Solyc11g072230.1, Solyc11g072410.1, Solyc11g072470.1, Solyc11g072510.1, Solyc11g073150.1, Solyc11g073270.1, Solyc12g005260.1, Solyc12g005570.1, Solyc12g005860.1,
Solyc12g006110.1, Solyc12g006300.1, Solyc12g007110.1, Solyc12g008570.1, Solyc12g008970.1, Solyc12g009140.1, Solyc12g010030.1, Solyc12g010180.1, Solyc12g010890.1, Solyc12g011460.1, Solyc12g011470.1, Solyc12g013480.1, Solyc12g014120.1, Solyc12g017280.1, Solyc12g017780.1, Solyc12g038700.1, Solyc12g038710.1, Solyc12g038860.1, Solyc12g038870.1, Solyc12g041950.1, Solyc12g042440.1, Solyc12g042900.1, Solyc12g044350.1, Solyc12g044610.1, Solyc12g044800.1,
Solyc12g044850.1, Solyc12g049330.1, Solyc12g049350.1, Solyc12g055790.1, Solyc12g055900.1, Solyc12g056170.1, Solyc12g056760.1, Solyc12g056970.1, Solyc12g062290.1, Solyc12g062320.1, Solyc12g077490.1, Solyc12g077540.1, Solyc12g087790.1, Solyc12g087930.1, Solyc12g088500.1, Solyc12g088630.1, Solyc12g088720.1, Solyc12g088900.1, Solyc12g088940.1, Solyc12g094590.1, Solyc12g095960.1, Solyc12g096110.1, Solyc12g096120.1, Solyc12g096410.1, Solyc12g098400.1,
Solyc12g098520.1, Solyc12g098760.1, Solyc12g098770.1, Solyc12g098790.1, Solyc12g098820.1, Solyc12g099310.1, Solyc12g099710.1, Solyc12g099890.1, Solyc12g100200.1, Solyc12g100210.1, sps, SWI3D, TCP16, TCP22, TCTP, VPE4

Targets with a motif in a conserved element (932):
Solyc12g088440.1, Solyc00g014850.1, Solyc12g008590.1, Solyc06g063160.1, Solyc08g067190.2, Solyc09g075050.1, Solyc10g054560.1, Solyc01g103160.2, Solyc02g070150.1, Solyc11g056250.1, Solyc02g032830.1, Solyc04g055160.2, Solyc11g065190.1, Solyc07g017660.1, Solyc09g072970.2, Solyc09g007080.2, Solyc12g014550.1, Solyc04g080380.2, AMT1-1, Solyc05g009150.2, Solyc11g045480.1, Solyc02g093170.2, Solyc06g052080.2, Solyc02g081890.2, Solyc05g055130.1,
Solyc06g073850.1, Solyc07g055130.2, Solyc11g011010.1, Solyc11g021140.1, YABBY1b, Solyc07g066560.1, Solyc07g049390.1, Solyc10g081790.1, Solyc11g067280.1, MRLK1, Solyc06g082870.2, Solyc12g017690.1, Solyc07g064400.1, Solyc08g062140.1, Solyc04g079410.2, Solyc00g025520.1, Solyc01g010210.1, Solyc07g049400.1, Solyc05g014410.1, Solyc02g092430.1, Solyc03g019700.1, Solyc11g013550.1, Solyc06g009770.1, Solyc10g049260.1, Solyc12g013810.1,
Solyc10g080130.1, Solyc06g084330.2, Solyc07g065670.1, Solyc10g050850.1, Solyc03g119930.1, Solyc02g069140.1, Solyc09g009840.1, Solyc01g066880.2, Solyc12g005890.1, Solyc01g006780.2, Solyc11g018560.1, Solyc10g012070.2, Solyc05g044620.1, Solyc07g065500.1, Solyc04g005270.1, Solyc11g013070.1, Solyc07g021280.1, Solyc03g044430.2, Solyc11g008670.1, Solyc00g217960.1, Solyc02g080960.1, Solyc06g054310.1, Solyc01g098220.1, Solyc11g066850.1, Solyc01g056850.2,
Solyc11g030380.1, Solyc04g064950.1, Solyc11g030900.1, Solyc08g065940.2, Solyc04g077870.2, Solyc07g064280.2, Solyc03g095780.1, Solyc10g076660.1, Solyc10g080110.1, Solyc04g071920.1, Solyc09g075280.1, Solyc02g068580.1, Solyc12g070100.1, Solyc09g050100.1, Solyc11g013010.1, Solyc01g088630.1, Solyc09g008740.1, Solyc07g006790.2, Solyc12g099560.1, Solyc08g079590.1, Solyc11g013270.1, Solyc08g062970.1, Solyc11g012420.1, Solyc11g056510.1, Solyc12g044640.1,
Solyc06g007620.2, Solyc02g093690.2, Solyc06g069570.2, Solyc01g107460.2, Solyc10g085750.1, Solyc09g055470.1, Solyc10g083880.1, SGT1, Solyc12g042080.1, Solyc08g028880.1, Solyc01g097650.2, Solyc04g073970.2, Solyc08g028890.1, Solyc11g067090.1, Solyc06g083420.1, Solyc11g068870.1, Solyc10g008660.1, Solyc09g048980.2, Solyc02g094180.2, Solyc10g006490.2, Solyc11g005640.1, Solyc03g113630.2, app2, Solyc08g060840.1, Solyc02g082840.2,
Solyc03g098000.2, Solyc02g086240.2, Solyc06g082990.2, Solyc03g043990.1, Solyc02g078880.2, Solyc06g065510.2, Solyc02g067850.2, Solyc11g071930.1, Solyc12g008990.1, Solyc01g006820.2, Solyc05g012130.2, Solyc12g006350.1, Solyc04g079850.1, Solyc03g115290.2, Solyc10g080530.1, Solyc01g088820.2, Solyc11g007910.1, Solyc03g118240.2, Solyc04g050370.1, Solyc01g068020.2, Solyc05g047390.1, Solyc01g007710.2, CPA, Solyc01g096690.1, Solyc07g041750.2,
Solyc01g108840.2, Solyc06g065990.1, Solyc09g082180.2, Solyc05g045650.2, Solyc06g083250.2, Solyc02g069980.2, Solyc11g010180.1, Solyc04g056350.1, Solyc09g010690.2, Solyc08g023500.2, Solyc02g087260.1, Solyc11g022390.1, Solyc09g083370.2, Solyc01g079680.2, Solyc02g082830.1, Solyc03g120140.2, Solyc02g093240.1, Solyc12g094490.1, Solyc09g014870.1, Solyc11g056300.1, Solyc10g079930.1, Solyc01g065790.1, HAM, Solyc11g062310.1, CycA1,
Solyc06g083570.2, Solyc04g005380.2, Solyc01g088220.2, Solyc02g077210.1, Solyc06g076900.2, Solyc00g118690.1, Solyc03g007490.2, Solyc11g006700.1, Solyc11g040080.1, Solyc01g096290.2, Solyc04g024550.1, Solyc01g087040.2, Solyc10g078930.1, Solyc03g118910.1, Solyc01g007700.2, Solyc11g073280.1, Solyc07g042470.2, Solyc02g083960.2, Solyc08g013820.2, Solyc04g080640.1, Solyc05g052510.2, Solyc12g094510.1, Solyc07g056530.2, Solyc02g062360.2, Solyc06g076960.1,
Solyc11g013180.1, Solyc11g012390.1, Solyc10g085020.1, Solyc02g077890.2, DNAJ, Solyc11g005550.1, Solyc04g011380.2, Solyc03g115260.1, APX6, Solyc09g075600.1, Solyc11g068460.1, Solyc11g030390.1, csn5, Solyc07g052860.1, Solyc11g017250.1, Solyc09g059710.1, Solyc01g107410.2, Solyc04g064750.1, Solyc04g072800.2, Solyc03g005770.1, Solyc02g071120.2, Solyc11g010360.1, Solyc10g055390.1, Solyc01g098250.2, Solyc12g038530.1,
Solyc03g058300.1, Solyc11g072820.1, Solyc04g071860.2, Solyc08g045770.1, Solyc12g098630.1, Solyc07g047650.1, Solyc03g114310.2, Solyc03g123660.2, Solyc06g082260.2, Solyc05g013480.2, Solyc12g009210.1, Solyc02g085310.2, Solyc10g083920.1, Solyc01g017500.1, Solyc03g111750.1, Solyc10g049890.1, Solyc06g068100.1, Solyc00g112810.1, Solyc09g075780.1, Solyc03g045150.1, Solyc01g111730.2, Solyc07g049190.2, Solyc03g117390.1, Solyc01g068070.2, Solyc11g007110.1,
Solyc02g067670.2, Solyc04g078490.1, Solyc10g080440.1, Solyc05g005590.2, Solyc01g104530.2, Solyc01g109560.2, Solyc09g074420.2, Solyc01g068330.2, Solyc07g064230.2, OFP15, Solyc01g016350.1, Solyc04g049600.2, Solyc06g083200.1, CAB12, Solyc06g083120.1, ABCG43, Solyc12g035650.1, Solyc11g045640.1, Solyc04g081440.2, Solyc03g025670.2, Solyc01g100300.2, Solyc12g009030.1, Solyc11g069570.1, Solyc02g092740.1, Solyc10g085050.1,
Solyc09g009140.2, Solyc02g085540.1, Solyc03g033270.2, Solyc06g034100.2, Solyc01g109840.2, Solyc03g005760.1, Solyc06g011630.1, Solyc07g042970.2, Solyc07g055910.2, Solyc07g009070.2, Solyc09g092070.2, Solyc03g116900.2, Solyc11g051190.1, Solyc12g088360.1, Solyc07g043040.1, Solyc08g080460.1, Solyc02g093980.2, Solyc12g068070.1, Solyc11g007590.1, Solyc05g045860.1, Solyc07g049730.2, Solyc10g055610.1, Solyc03g093970.2, PDH, Solyc04g016010.2,
PKE1, Solyc10g083990.1, Solyc02g092040.1, Solyc11g011860.1, Solyc07g007830.2, Solyc02g085490.1, Solyc08g075320.2, Solyc06g009780.2, Solyc01g094040.2, Solyc04g077940.2, Solyc12g032990.1, Solyc03g097900.2, Solyc10g083710.1, Solyc01g095130.2, Solyc04g076010.2, Solyc01g057910.2, Solyc12g096520.1, Solyc01g107580.2, Solyc12g006480.1, Solyc02g088350.2, Solyc02g065470.1, Solyc06g024360.1, Solyc06g035450.2, Solyc09g082500.2, Solyc02g071830.1,
Solyc10g085800.1, Solyc03g115700.2, Solyc09g064620.1, Solyc03g119600.1, Solyc01g006470.1, Solyc11g005910.1, Solyc10g018710.1, Solyc02g089050.2, Solyc03g096770.1, Solyc12g036600.1, Solyc07g064320.1, Solyc11g066560.1, Solyc11g008980.1, Solyc04g007660.1, Solyc05g008630.2, Solyc10g054590.1, Solyc05g025710.1, Solyc01g088600.2, Solyc11g010650.2, Solyc09g050110.1, Solyc04g077530.1, VPE5, Solyc10g079850.1, Solyc06g084480.2, Solyc12g014190.1,
Solyc02g090570.2, Solyc09g011840.1, Solyc11g008100.1, Solyc07g049360.2, Solyc01g066560.2, Solyc01g006160.2, Solyc03g113670.2, Solyc07g020870.1, Solyc04g077130.1, Solyc08g062940.2, Solyc03g112120.1, Solyc03g113190.1, YABBY2a, Solyc08g008470.1, Solyc10g055580.1, Solyc12g017260.1, Solyc02g055440.2, Solyc05g054070.2, Solyc06g054220.2, Solyc09g010650.1, Solyc01g065800.1, Solyc11g066140.1, Solyc05g015500.2, Solyc11g012960.1, CHRD,
Solyc04g079420.2, Solyc10g046810.1, Solyc03g118570.2, Solyc10g086120.1, Solyc03g034270.2, Solyc11g040110.1, Solyc12g096010.1, Solyc05g018750.2, Solyc07g063030.1, Solyc03g078290.2, Solyc09g015860.1, Solyc03g095380.1, Solyc10g038000.1, Solyc10g076720.1, Solyc11g071660.1, Solyc08g066140.2, Solyc05g012480.2, Solyc11g005660.1, Solyc11g027650.1, Solyc08g074520.1, Solyc07g063890.2, Solyc04g049240.1, Solyc12g007170.1, Solyc06g076110.1, Solyc04g050360.1,
Solyc05g008670.2, Solyc01g096040.2, Solyc11g006490.1, Solyc02g093950.2, Solyc09g009600.1, Solyc03g113870.1, Solyc05g054730.2, Solyc03g112440.1, Solyc02g082000.2, Solyc11g073080.1, Solyc02g093130.1, Solyc08g082270.2, Solyc05g014680.1, Solyc11g005280.1, Solyc01g068100.2, Solyc07g064740.2, Solyc09g011860.2, Solyc11g010190.1, Solyc04g079690.2, Solyc04g077950.2, Solyc00g019730.1, Solyc07g008430.1, Solyc03g033540.2, Solyc08g067590.1, Solyc03g113140.2,
Solyc09g059310.2, Solyc10g084800.1, Solyc05g012840.1, Solyc05g010790.1, Solyc07g043550.2, Solyc07g052310.1, Solyc02g079390.2, Solyc03g111210.2, Solyc10g081960.1, Solyc07g045510.2, Solyc06g048470.2, Solyc02g037500.1, Solyc08g008180.1, Solyc01g105970.2, Solyc06g076870.2, ht1, Solyc03g112150.1, Solyc10g079370.1, Solyc01g088700.2, Solyc08g075950.1, Solyc03g026180.1, Solyc11g071490.1, Solyc09g009230.1, Solyc08g067980.1, Solyc11g068730.1,
Solyc12g035740.1, Solyc02g082530.1, Solyc12g056830.1, GGH3, Solyc08g061880.1, Solyc00g230070.1, Solyc02g088660.2, Solyc01g109740.2, Solyc00g020000.1, Solyc10g085970.1, Solyc01g007600.2, Solyc11g013760.1, Solyc04g055050.1, Solyc04g076950.2, Solyc05g054580.2, Solyc05g052170.2, Solyc02g079240.1, Solyc06g060270.2, Solyc11g072650.1, Solyc04g081050.1, Solyc06g062990.1, Solyc03g114010.1, Solyc09g098140.2, Solyc02g086500.2, Solyc02g080540.1,
Solyc05g051680.2, Solyc11g005590.1, Solyc09g075290.2, Solyc04g080870.1, Solyc09g075560.1, Solyc08g082590.2, Solyc06g065020.2, Solyc09g008490.2, Solyc10g081780.1, Solyc02g093510.2, Solyc02g087010.2, Solyc01g090680.2, Solyc04g074280.1, Solyc10g006140.2, Solyc05g052720.1, Solyc11g005020.1, Solyc12g044570.1, Solyc06g054170.1, Solyc10g055350.1, Solyc07g045170.2, Solyc10g044740.1, Solyc00g041200.1, Solyc12g096210.1, Solyc11g006480.1, Solyc12g019880.1,
Solyc12g013870.1, Solyc03g007090.1, Solyc11g065010.1, Solyc03g008010.2, Solyc08g082330.2, Solyc05g008870.2, Solyc05g041140.2, Solyc04g007640.2, Solyc02g090870.1, Solyc03g117820.1, CrtR-b2, Solyc02g072530.1, Solyc05g053250.2, Solyc02g036480.1, Solyc12g009500.1, Solyc03g118700.2, Solyc10g007540.1, Solyc05g045870.1, Solyc11g071240.1, Solyc09g008470.2, Solyc01g007840.2, Solyc11g030800.1, Solyc02g087480.2, Solyc02g081530.1, Solyc08g079960.1,
Solyc12g044400.1, Solyc05g045810.1, Solyc06g010060.1, Solyc12g013550.1, Solyc09g097850.1, Solyc12g009960.1, Solyc09g082960.1, Solyc09g075500.2, Solyc11g012970.1, Solyc02g068500.2, Solyc06g084130.2, Solyc07g045150.2, Solyc02g081280.1, Solyc05g005690.1, Solyc06g083160.1, Solyc06g082840.2, Solyc04g052890.1, Solyc10g055520.1, Solyc01g110000.2, Solyc02g079270.2, Solyc01g065780.1, Solyc08g076610.2, Solyc03g096640.2, Solyc12g033000.1, Solyc12g009380.1,
Solyc09g089870.2, Solyc05g008750.2, Solyc03g122300.1, Solyc04g007480.1, Solyc02g085860.2, Solyc10g055570.1, Solyc08g081030.1, Solyc02g086140.1, Solyc05g051420.1, Solyc06g074050.1, Solyc01g105540.2, Solyc09g009440.1, Solyc02g080150.1, Solyc06g084470.2, Solyc11g005130.1, Solyc05g008420.2, Solyc10g055340.1, Solyc03g117500.1, Solyc12g036630.1, EIL4, Solyc05g051000.2, Solyc07g005270.2, GWD, Solyc06g053700.1, Solyc09g057810.1,
Solyc01g008140.2, Solyc05g045910.1, Solyc09g098200.2, Solyc11g011480.1, CaM6, Solyc09g011240.2, Solyc05g013360.2, GRAS10, Solyc12g056060.1, Solyc11g012440.1, Solyc05g006690.2, Solyc03g119810.1, Solyc02g086420.1, Solyc12g005330.1, Solyc11g007080.1, Solyc01g007680.1, Solyc06g084040.2, Solyc09g059870.1, Solyc06g053750.2, Solyc02g092990.1, Solyc06g036220.1, Solyc10g084820.1, Solyc11g065210.1, Solyc02g069430.2, Solyc08g007990.2,
Solyc01g111270.2, Solyc01g009070.2, Solyc09g014780.2, Solyc12g038080.1, Solyc04g009350.2, Solyc03g071860.2, Solyc10g084510.1, Solyc10g039220.1, Solyc04g082960.1, Solyc08g059660.1, Solyc01g087930.1, Solyc08g036510.1, Solyc10g077070.1, Solyc06g008510.2, Solyc01g097380.1, Solyc06g008210.2, AGAL, Solyc01g007190.2, Solyc05g007600.1, Solyc10g005280.1, CAB7, Solyc12g042750.1, Solyc01g088150.2, Solyc04g076940.2, Solyc09g065160.2,
Solyc03g111260.2, ACC, Solyc09g010840.1, Solyc02g090540.2, Solyc05g045740.1, Solyc10g046990.1, Solyc09g098530.2, Solyc01g096890.2, Solyc10g054040.1, Solyc00g014840.1, Solyc02g088420.1, Solyc04g014300.1, Solyc10g009480.2, Solyc10g055700.1, Solyc06g043270.1, Solyc11g007670.1, Solyc01g094700.2, Solyc12g099500.1, Solyc06g053310.2, Solyc04g081280.2, Solyc01g017510.1, Solyc04g010000.2, Solyc01g102560.2, Solyc10g074690.1, Solyc01g099580.1,
Ls, Solyc10g079970.1, Solyc11g069170.1, Solyc02g065490.2, Solyc07g049560.2, Solyc01g068530.2, Solyc10g085410.1, Solyc06g072830.2, Solyc03g121320.2, Solyc04g082480.2, Solyc00g201060.1, Solyc10g079360.1, Solyc10g047360.1, PURA, Solyc05g045900.1, Solyc06g076700.1, Solyc04g008710.2, Solyc02g072060.1, Solyc12g014030.1, Solyc07g021750.1, Solyc09g007230.2, Solyc06g005470.2, TCP15, Solyc04g080190.2, Solyc06g008120.1,
Solyc07g063510.2, Solyc12g021310.1, HSD3, Solyc11g072270.1, Solyc09g018960.2, Solyc04g082940.2, Solyc01g080670.2, Solyc11g071750.1, Solyc02g085210.1, Solyc11g006760.1, Solyc03g121440.2, Solyc03g062830.2, Solyc06g060550.2, Solyc11g072070.1, Solyc05g007560.2, Solyc05g055110.2, Solyc11g028100.1, Solyc05g045820.1, Solyc06g034230.1, Solyc12g056110.1, eIF-5A3, Solyc04g026320.1, Solyc06g064620.2, Solyc02g094210.1, Solyc06g076890.1,
Solyc01g059920.2, Solyc06g068920.2, Solyc07g015970.1, Solyc03g119990.2, Solyc08g078320.2, Solyc10g006860.2, ACI13, Solyc01g087060.2, Solyc02g089780.2, Solyc03g005310.2, Solyc04g078630.2, Solyc06g036700.1, Solyc12g007130.1, Solyc12g042580.1, Solyc06g075800.1, Solyc11g044630.1, Solyc04g049660.1, Solyc12g008780.1, Solyc02g086430.2, Solyc02g076840.2, Solyc06g066110.1, Solyc05g011820.1, Solyc06g061050.2, Solyc07g040950.2, Solyc01g014390.2,
Solyc11g013190.1, Solyc04g008450.2, Solyc01g095890.2, Solyc09g015140.2, Solyc00g256710.1, Solyc04g071040.2, Solyc05g008560.1, Solyc04g007390.2, Solyc04g074550.2, Solyc09g064840.2, Solyc11g063600.1, Solyc10g083730.1, Solyc11g068500.1, Solyc12g035180.1, Solyc10g074650.1, Solyc01g096650.2, Solyc04g072020.2, Solyc12g010900.1, Solyc03g117760.2, ACI39, Solyc02g079360.1, Solyc09g075630.1, Solyc01g087890.2, Solyc01g103490.2, Solyc06g007700.2,
Solyc07g065540.1, Solyc11g065950.1, Solyc01g087910.2, Solyc07g054470.1, Solyc02g078590.1, Solyc03g123730.2, Solyc02g062590.2, Solyc04g026220.2, Solyc06g076840.1, Solyc12g043020.1, Solyc01g100750.2, Solyc12g033070.1, Solyc08g065950.1, Solyc05g012750.1, Solyc07g019670.2, Solyc02g014670.1, SAP10, Solyc09g091070.1, Solyc03g114940.2, Solyc07g066670.2, Solyc01g100660.2, Solyc07g007040.2, Solyc06g064920.1, Solyc03g119570.1, Solyc08g036500.1,
Solyc03g097350.2, Solyc11g021150.1, Solyc08g005020.2, Solyc12g020120.1, Solyc06g069510.2, Solyc01g087300.2, Solyc09g007250.2, Solyc10g018600.1, Solyc03g025820.1, Solyc11g039830.1, Solyc11g056390.1, Solyc12g096780.1, Solyc07g021670.1, Solyc12g021320.1, Solyc06g072070.1, Solyc08g067040.2, ARF4, Solyc03g097160.2, Solyc06g053580.2, Solyc00g052530.2, Solyc11g005980.1, Solyc10g019260.1, Solyc06g005680.2, Solyc06g050250.1, Solyc02g088770.2,
Solyc08g074510.1, Solyc06g082700.1, Solyc11g042990.1, Solyc02g083200.2, TIP, Solyc04g014340.1, Solyc03g111850.2, Solyc12g027750.1, Solyc01g087230.2, Solyc12g009640.1, Solyc11g010950.1, Solyc06g074440.2, Solyc10g084550.1, rpl10, Solyc03g117550.1, Solyc06g053420.2, Solyc11g073190.1, Solyc06g052040.2, Solyc10g009340.1, Solyc00g179640.1, Solyc08g045860.1, Solyc00g318130.1, Solyc11g008580.1, Solyc09g092250.2, Solyc12g039120.1,
Solyc10g076300.1, Solyc12g037970.1, Solyc12g038990.1, Solyc11g005950.1, Solyc10g085220.1, Solyc01g095280.2, Solyc07g005830.2, Solyc05g032780.1, Solyc02g080950.1, ER43, Solyc11g071990.1, Solyc03g121380.2, Solyc06g076790.1, Solyc00g047700.2, Solyc02g071190.2, Solyc10g011730.2, Solyc05g006120.2, Solyc08g079010.1, Solyc12g038920.1, Solyc02g068160.1, Solyc05g005760.2, Solyc11g069940.1, Solyc11g063560.1, Solyc03g116660.2, Solyc10g047210.1,
Solyc11g070050.1, Solyc06g063150.2, Solyc08g007360.2, Solyc06g082370.2, Solyc03g096620.1, Solyc02g085850.1, Solyc08g081330.2, Solyc03g118020.2, Solyc02g082690.2, Solyc02g083570.2, Solyc02g083430.1, Solyc11g056640.1, Solyc05g014690.1, Solyc07g063900.2, ZEP, Solyc02g038690.1, Solyc11g027670.1, Solyc10g081680.1, Solyc10g044550.1, Solyc04g054180.2, Solyc09g015880.2, Solyc11g071800.1, Solyc06g050920.2, Solyc12g013510.1, Solyc06g067990.2,
Solyc02g087710.2, Solyc08g007370.2, Solyc01g098480.1, Solyc07g065940.1, Solyc03g119450.2, Solyc05g010590.2, Solyc12g005250.1, Solyc07g054810.1, Solyc05g015930.2, Solyc03g007590.2, CTR1, Solyc04g009170.1, Solyc12g055970.1, Solyc07g041070.2, Solyc09g090180.1, Solyc00g069880.2, Solyc11g068900.1, Solyc05g006530.2, H2B-3, Solyc11g056480.1, Solyc12g096930.1, Solyc01g057520.2, Solyc05g009820.2, Solyc01g107870.2, Solyc11g012900.1,
Solyc12g005500.1, Solyc01g091000.2, Solyc07g008530.1, Solyc04g063370.1, Solyc05g053440.2, Solyc05g048810.2, Solyc03g112820.2, Solyc06g007780.2, Solyc04g078160.2, Solyc03g013510.1, Solyc11g068830.1, Solyc08g075910.1, Solyc05g018610.1, Solyc07g055100.2, Solyc06g081980.1, Solyc07g043620.2, ERF-F7, Solyc04g080860.1, Solyc07g051920.1, Solyc08g006660.1, Solyc07g064340.2, Solyc10g079100.1, Solyc11g063630.1, Solyc04g008790.1, Solyc10g054570.1,
Solyc07g063170.1, Solyc02g085940.2, Solyc02g083940.2, Solyc11g066110.1, Solyc11g042630.1, Solyc10g038040.1, Solyc11g005050.1
